One subsystem of 16bestgem Scytosiphon promiscuus MALE, a genome-scale metabolic model of Scytosiphon promiscuus: 3 reactions and 14 genes.

1. beta-D-Glucose 6-phosphate ketol-isomerase
   α-D-glucose 6-phosphate <=> β-D-fructofuranose 6-phosphate  (cytosol)
   Genes: (S_promiscuus_M_contig18_4293_1) or (S_promiscuus_M_contig46_13898_1) or (S_promiscuus_M_contig12_1845_1) or (S_promiscuus_M_contig21_6187_1) or (S_promiscuus_M_contig12_1845_1 and S_promiscuus_M_contig46_13898_1)

2. alpha-D-Glucose 1-phosphate 1,6-phosphomutase
   α-D-glucopyranose 1-phosphate <=> D-glucopyranose 6-phosphate  (cytosol)
   Genes: (S_promiscuus_M_contig9_19002_1) or (S_promiscuus_M_contig23_6792_1) or (S_promiscuus_M_contig21_6187_1) or (S_promiscuus_M_contig74_17720_1) or (S_promiscuus_M_contig2_5103_1) or (S_promiscuus_M_contig6_16420_1)

3. UDP-N-acetyl-D-glucosamine:chitin
   UDP-N-acetyl-α-D-glucosamine + chitin => UDP + chitin  (cytosol)
   Genes: (S_promiscuus_M_contig4_12737_1) or (S_promiscuus_M_contig22_6426_1) or (S_promiscuus_M_contig8_17878_1) or (S_promiscuus_M_contig37_11328_1) or (S_promiscuus_M_contig20_5707_1)

Genes: S_promiscuus_M_contig4_12737_1, S_promiscuus_M_contig22_6426_1, S_promiscuus_M_contig8_17878_1, S_promiscuus_M_contig37_11328_1, S_promiscuus_M_contig20_5707_1, S_promiscuus_M_contig18_4293_1, S_promiscuus_M_contig46_13898_1, S_promiscuus_M_contig12_1845_1, S_promiscuus_M_contig21_6187_1, S_promiscuus_M_contig9_19002_1, S_promiscuus_M_contig23_6792_1, S_promiscuus_M_contig74_17720_1, S_promiscuus_M_contig2_5103_1, S_promiscuus_M_contig6_16420_1

Subsystem: chitin biosynthesis